Organism: Calamus simplicifolius
Source: MapMan bin assignment (PLAZA 5.0)

Genes assigned to this bin (1):
- CALSI_Maker00046751

MapMan bin: Amino acid metabolism > degradation > branched-chain amino acid > leucine > methylglutaconyl-CoA hydratase
Identifier: 4.2.7.5.3
Parent bin: Amino acid metabolism > degradation > branched-chain amino acid > leucine
